altered folate cycle metabolic pathway
Mus musculus, Rat Genome Database Pathway Ontology annotations

Identifier: PW:0001208
Parent terms: is a altered folate metabolic pathway; is a folate cycle metabolic pathway
Evidence codes: ISO sequence orthology

Genes annotated directly (8):
- Folr1 (folate receptor alpha): ISO PMID:22108709
- Mtr (5-methyltetrahydrofolate-homocysteine methyltransferase): ISO PMID:22108709
- Mthfr (methylenetetrahydrofolate reductase): ISO PMID:22108709
- Dhfr (dihydrofolate reductase): ISO PMID:22108709
- Mthfd1 (methylenetetrahydrofolate dehydrogenase (NADP+ dependent), methenyltetrahydrofolate cyclohydrolase, formyltetrahydrofolate synthase): ISO PMID:22108709
- Aldh1l1 (aldehyde dehydrogenase 1 family, member L1): ISO PMID:22353665
- Slc46a1 (solute carrier family 46, member 1): ISO PMID:22108709
- Mtrr (5-methyltetrahydrofolate-homocysteine methyltransferase reductase): ISO PMID:22108709
